GMP biosynthesis in Paramagnetospirillum kuznetsovii

Class: Purine metabolism. Proteins placed by automatic annotation (unreviewed entries).

Sub-pathway: GMP from XMP (L-Gln route)
Step 1 of 1: GMP synthase (glutamine-hydrolyzing) (EC 6.3.5.2). Genes: guaA (CU669_02575, A0A364P3V6)
  XMP + L-glutamine + ATP + H2O = GMP + L-glutamate + AMP + diphosphate + 2 H(+) [RHEA:11680]
